One subsystem of EMBL GEMs Kribbia dieselivorans NBRC 106261, a genome-scale metabolic model of Kribbia dieselivorans NBRC 106261: 3 reactions and 7 genes.
The model file names no subsystems; reactions are grouped by the subsystem or pathway that their identifiers have in BiGG, VMH, KEGG or MetaCyc, so a group may be only a fragment of its pathway.

1. Acyl-CoA dehydrogenase (butanoyl-CoA), EC 1.3.99.2
   Crotonoyl-CoA + H+ + Nicotinamide adenine dinucleotide - reduced => Butanoyl-CoA + Nicotinamide adenine dinucleotide  (cytosol)
   Genes: WP_068396868.1 or WP_068402908.1

2. Acyl-CoA dehydrogenase (hexanoyl-CoA), EC 1.3.1.44
   H+ + Trans-Hex-2-enoyl-CoA + Nicotinamide adenine dinucleotide - reduced => Hexanoyl-CoA (n-C6:0CoA) + Nicotinamide adenine dinucleotide  (cytosol)
   Genes: WP_068396868.1 or WP_068402908.1

3. Fatty acid  CoA ligase  tetradecanoate
   ATP + Coenzyme A + Tetradecanoate (n-C14:0) => AMP + Diphosphate + Tetradecanoyl-CoA (n-C14:0CoA)  (cytosol)
   Genes: WP_068395806.1 or WP_068398587.1 or WP_068399307.1 or WP_068399787.1 or WP_068400346.1

Subsystem: Fatty Acid Degradation